UDP-alpha-D-xylose biosynthesis in Roseovarius nubinhibens ISM

Class: Nucleotide-sugar biosynthesis. Proteins placed by automatic annotation (unreviewed entries).

Other members. Genes: ISM_03400 (A3SIX2)
